D-alanine biosynthesis in Litchfieldella anticariensis FP35 = DSM 16096

Class: Amino-acid biosynthesis. Proteins placed by automatic annotation (unreviewed entries).

Sub-pathway: D-alanine from L-alanine
Step 1 of 1: alanine racemase (EC 5.1.1.1). Genes: L861_11555 (S2L0L2)
  L-alanine = D-alanine [RHEA:20249]
